Purine metabolism - Isosphaera pallida
KEGG pathway ipa00230
Organism: Isosphaera pallida (Prokaryotes > Bacteria > Planctomycetota > Isosphaera)
The steps and any description are KEGG's general ones. This genome's genes are matched to them by orthology.
Class: Metabolism > Nucleotide metabolism

[De novo purine biosynthesis, PRPP + glutamine => IMP (module M00048, complete in this genome)]
1) 5-Phospho-alpha-D-ribose 1-diphosphate + L-Glutamine => 5-Phosphoribosylamine. 5-Phosphoribosylamine + Diphosphate + L-Glutamate <=> L-Glutamine + 5-Phospho-alpha-D-ribose 1-diphosphate + H2O (R01072, EC 2.4.2.14). Catalysed by amidophosphoribosyltransferase: Isop_2062.
2) 5-Phosphoribosylamine => 5'-Phosphoribosylglycinamide. ATP + 5-Phosphoribosylamine + Glycine <=> ADP + Orthophosphate + 5'-Phosphoribosylglycinamide (R04144, EC 6.3.4.13). Catalysed by phosphoribosylamine---glycine ligase: Isop_1225.
3) 5'-Phosphoribosylglycinamide => 5'-Phosphoribosyl-N-formylglycinamide. 10-Formyltetrahydrofolate + 5'-Phosphoribosylglycinamide <=> Tetrahydrofolate + 5'-Phosphoribosyl-N-formylglycinamide (R04325, EC 2.1.2.2). Catalysed by phosphoribosylglycinamide formyltransferase 1: Isop_0337.
4) 5'-Phosphoribosyl-N-formylglycinamide => 2-(Formamido)-N1-(5'-phosphoribosyl)acetamidine. ATP + 5'-Phosphoribosyl-N-formylglycinamide + L-Glutamine + H2O <=> ADP + Orthophosphate + 2-(Formamido)-N1-(5'-phosphoribosyl)acetamidine + L-Glutamate (R04463, EC 6.3.5.3). Catalysed by phosphoribosylformylglycinamidine synthase subunit PurQ / glutaminase: Isop_1807; phosphoribosylformylglycinamidine synthase subunit PurSL: Isop_1809.
5) 2-(Formamido)-N1-(5'-phosphoribosyl)acetamidine => Aminoimidazole ribotide. ATP + 2-(Formamido)-N1-(5'-phosphoribosyl)acetamidine <=> ADP + Orthophosphate + Aminoimidazole ribotide (R04208, EC 6.3.3.1). Catalysed by phosphoribosylformylglycinamidine cyclo-ligase: Isop_3320.
6) Aminoimidazole ribotide => 5-Carboxyamino-1-(5-phospho-D-ribosyl)imidazole. ATP + Aminoimidazole ribotide + HCO3- <=> ADP + Orthophosphate + 5-Carboxyamino-1-(5-phospho-D-ribosyl)imidazole (R07404, EC 6.3.4.18). Catalysed by 5-(carboxyamino)imidazole ribonucleotide synthase: Isop_3149.
7) 5-Carboxyamino-1-(5-phospho-D-ribosyl)imidazole <=> 1-(5-Phospho-D-ribosyl)-5-amino-4-imidazolecarboxylate (R07405, EC 5.4.99.18). Catalysed by 5-(carboxyamino)imidazole ribonucleotide mutase: Isop_3148.
8) 1-(5-Phospho-D-ribosyl)-5-amino-4-imidazolecarboxylate <=> 1-(5'-Phosphoribosyl)-5-amino-4-(N-succinocarboxamide)-imidazole. ATP + 1-(5-Phospho-D-ribosyl)-5-amino-4-imidazolecarboxylate + L-Aspartate <=> ADP + Orthophosphate + 1-(5'-Phosphoribosyl)-5-amino-4-(N-succinocarboxamide)-imidazole (R04591, EC 6.3.2.6). Catalysed by phosphoribosylaminoimidazole-succinocarboxamide synthase: Isop_0910.
9) 1-(5'-Phosphoribosyl)-5-amino-4-(N-succinocarboxamide)-imidazole <=> 1-(5'-Phosphoribosyl)-5-amino-4-imidazolecarboxamide. 1-(5'-Phosphoribosyl)-5-amino-4-(N-succinocarboxamide)-imidazole <=> Fumarate + 1-(5'-Phosphoribosyl)-5-amino-4-imidazolecarboxamide (R04559, EC 4.3.2.2). Catalysed by adenylosuccinate lyase: Isop_0660.
10) 1-(5'-Phosphoribosyl)-5-amino-4-imidazolecarboxamide => 1-(5'-Phosphoribosyl)-5-formamido-4-imidazolecarboxamide. 10-Formyltetrahydrofolate + 1-(5'-Phosphoribosyl)-5-amino-4-imidazolecarboxamide <=> Tetrahydrofolate + 1-(5'-Phosphoribosyl)-5-formamido-4-imidazolecarboxamide (R04560, EC 2.1.2.3). Catalysed by phosphoribosylaminoimidazolecarboxamide formyltransferase / IMP cyclohydrolase: Isop_0525.
11) 1-(5'-Phosphoribosyl)-5-formamido-4-imidazolecarboxamide <=> IMP. IMP + H2O <=> 1-(5'-Phosphoribosyl)-5-formamido-4-imidazolecarboxamide (R01127, EC 3.5.4.10). Catalysed by phosphoribosylaminoimidazolecarboxamide formyltransferase / IMP cyclohydrolase: Isop_0525.

[Guanine ribonucleotide biosynthesis, IMP => GDP,GTP (module M00050, complete in this genome)]
1) IMP => Xanthosine 5'-phosphate. IMP + NAD+ + H2O <=> Xanthosine 5'-phosphate + NADH + H+ (R01130, EC 1.1.1.205). Catalysed by IMP dehydrogenase: Isop_2659.
2) Xanthosine 5'-phosphate => GMP. ATP + Xanthosine 5'-phosphate + Ammonia <=> AMP + Diphosphate + GMP (R01230, EC 6.3.5.2). Catalysed by GMP synthase (glutamine-hydrolysing): Isop_2864. Alternatively: ATP + Xanthosine 5'-phosphate + L-Glutamine + H2O <=> AMP + Diphosphate + GMP + L-Glutamate (R01231, EC 6.3.5.2). Catalysed by GMP synthase (glutamine-hydrolysing): Isop_2864.
3) GMP <=> GDP. ATP + GMP <=> ADP + GDP (R00332, EC 2.7.4.8). Catalysed by guanylate kinase: Isop_1877.
4) GDP <=> GTP. ATP + GDP <=> ADP + GTP (R00330, EC 2.7.4.6). Catalysed by nucleoside-diphosphate kinase: Isop_1641.

[Adenine ribonucleotide biosynthesis, IMP => ADP,ATP (module M00049, complete in this genome)]
1) IMP => N6-(1,2-Dicarboxyethyl)-AMP. GTP + IMP + L-Aspartate <=> GDP + Orthophosphate + N6-(1,2-Dicarboxyethyl)-AMP (R01135, EC 6.3.4.4). Catalysed by adenylosuccinate synthase: Isop_0970.
2) N6-(1,2-Dicarboxyethyl)-AMP => AMP. N6-(1,2-Dicarboxyethyl)-AMP <=> Fumarate + AMP (R01083, EC 4.3.2.2). Catalysed by adenylosuccinate lyase: Isop_0660.
3) AMP <=> ADP. ATP + AMP <=> 2 ADP (R00127, EC 2.7.4.3). Catalysed by adenylate kinase: Isop_2296.
4) ADP <=> ATP. ATP + NDP <=> ADP + Nucleoside triphosphate (R00331, EC 2.7.4.6). Catalysed by nucleoside-diphosphate kinase: Isop_1641.

[Deoxyribonucleotide biosynthesis, ADP/GDP/CDP/UDP => dATP/dGTP/dCTP/dUTP (module M00053, partly present)]
1) ADP => dADP. dADP + Thioredoxin disulfide + H2O <=> Thioredoxin + ADP (R02017, EC 1.17.4.1). Catalysed by ribonucleoside-diphosphate reductase alpha chain: Isop_1592.
2) dADP <=> dATP. ATP + dADP <=> ADP + dATP (R01137, EC 2.7.4.6). Catalysed by nucleoside-diphosphate kinase: Isop_1641.
3) New starting compound: GDP => dGDP. dGDP + Thioredoxin disulfide + H2O <=> GDP + Thioredoxin (R02019, EC 1.17.4.1). Catalysed by ribonucleoside-diphosphate reductase alpha chain: Isop_1592.
4) dGDP <=> dGTP. ATP + dGDP <=> ADP + dGTP (R01857, EC 2.7.4.6). Catalysed by nucleoside-diphosphate kinase: Isop_1641.
5) New starting compound: CDP => dCDP. dCDP + Thioredoxin disulfide + H2O <=> Thioredoxin + CDP (R02024, EC 1.17.4.1). Catalysed by ribonucleoside-diphosphate reductase alpha chain: Isop_1592.
6) dCDP => dCTP. ATP + dCDP <=> ADP + dCTP (R02326, EC 2.7.4.6). Catalysed by nucleoside-diphosphate kinase: Isop_1641.
7) New starting compound: UDP => dUDP. dUDP + Thioredoxin disulfide + H2O <=> Thioredoxin + UDP (R02018, EC 1.17.4.1). Catalysed by ribonucleoside-diphosphate reductase alpha chain: Isop_1592.
8) dUDP => dUTP. ATP + dUDP <=> ADP + dUTP (R02331, EC 2.7.4.6). Catalysed by nucleoside-diphosphate kinase: Isop_1641.

[Guanine ribonucleotide degradation, GMP => Urate (module M00959, partly present)]
1) GMP => Guanosine. GMP + H2O <=> Guanosine + Orthophosphate (R01227, EC 3.1.3.5). Catalysed by 5'/3'-nucleotidase: Isop_3030, 5'-nucleotidase (Isop_0013).
2) Guanosine <=> Guanine. Guanosine + Orthophosphate <=> Guanine + alpha-D-Ribose 1-phosphate (R02147, EC 2.4.2.1). Catalysed by purine-nucleoside phosphorylase: Isop_1489, Isop_0275.
3) Guanine => Xanthine. Guanine + H2O <=> Xanthine + Ammonia (R01676, EC 3.5.4.3). Catalysed by guanine deaminase: Isop_3633.
4) Xanthine => Urate. Xanthine + NAD+ + H2O <=> Urate + NADH + H+ (R02103, EC 1.17.1.4). Catalysed by xanthine dehydrogenase YagS FAD-binding subunit: Isop_2869; xanthine dehydrogenase YagT iron-sulfur-binding subunit: Isop_2871.

[Further reactions]
  IMP => Inosine. IMP + H2O <=> Inosine + Orthophosphate (R01126, EC 3.1.3.5). Catalysed by 5'/3'-nucleotidase: Isop_3030, 5'-nucleotidase.
  AMP => Adenosine. AMP + H2O <=> Adenosine + Orthophosphate (R00183, EC 3.1.3.5). Catalysed by 5'/3'-nucleotidase: Isop_3030, 5'-nucleotidase.
  Inosine <=> Hypoxanthine. Inosine + Orthophosphate <=> Hypoxanthine + alpha-D-Ribose 1-phosphate (R01863, EC 2.4.2.1). Catalysed by purine-nucleoside phosphorylase: Isop_1489, Isop_0275.
  Hypoxanthine => Xanthine. Hypoxanthine + NAD+ + H2O <=> Xanthine + NADH + H+ (R01768, EC 1.17.1.4). Catalysed by xanthine dehydrogenase YagS FAD-binding subunit: Isop_2869; xanthine dehydrogenase YagT iron-sulfur-binding subunit: Isop_2871.
  D-Ribose 5-phosphate => 5-Phospho-alpha-D-ribose 1-diphosphate. ATP + D-Ribose 5-phosphate <=> AMP + 5-Phospho-alpha-D-ribose 1-diphosphate (R01049, EC 2.7.6.1). Catalysed by ribose-phosphate pyrophosphokinase: Isop_1781.
  1-(5'-Phosphoribosyl)-5-amino-4-imidazolecarboxamide <=> 5-Amino-4-imidazolecarboxyamide. 1-(5'-Phosphoribosyl)-5-amino-4-imidazolecarboxamide + Diphosphate <=> 5-Amino-4-imidazolecarboxyamide + 5-Phospho-alpha-D-ribose 1-diphosphate (R04378, EC 2.4.2.7). Catalysed by adenine phosphoribosyltransferase: Isop_1223.
  Hypoxanthine => IMP. IMP + Diphosphate <=> Hypoxanthine + 5-Phospho-alpha-D-ribose 1-diphosphate (R01132, EC 2.4.2.8). Catalysed by hypoxanthine phosphoribosyltransferase: Isop_1836.
  Adenine <=> Deoxyadenosine. Deoxyadenosine + Orthophosphate <=> Adenine + 2-Deoxy-D-ribose 1-phosphate (R02557, EC 2.4.2.1). Catalysed by purine-nucleoside phosphorylase: Isop_1489, Isop_0275.
  dAMP <=> dADP. ATP + dAMP <=> ADP + dADP (R01547, EC 2.7.4.3). Catalysed by adenylate kinase: Isop_2296.
  dAMP <=> Deoxyadenosine. dAMP + H2O <=> Deoxyadenosine + Orthophosphate (R02088, EC 3.1.3.5). Catalysed by 5'/3'-nucleotidase: Isop_3030, 5'-nucleotidase.
  Deoxyinosine <=> Hypoxanthine. Deoxyinosine + Orthophosphate <=> Hypoxanthine + 2-Deoxy-D-ribose 1-phosphate (R02748, EC 2.4.2.1). Catalysed by purine-nucleoside phosphorylase: Isop_1489, Isop_0275.
  AMP <=> Adenine. AMP + Diphosphate <=> Adenine + 5-Phospho-alpha-D-ribose 1-diphosphate (R00190, EC 2.4.2.7). Catalysed by adenine phosphoribosyltransferase: Isop_1223.
  Adenosine <=> Adenine. Adenosine + Orthophosphate <=> Adenine + alpha-D-Ribose 1-phosphate (R01561, EC 2.4.2.1). Catalysed by purine-nucleoside phosphorylase: Isop_1489, Isop_0275.
  Xanthine => Xanthosine 5'-phosphate. Xanthosine 5'-phosphate + Diphosphate <=> Xanthine + 5-Phospho-alpha-D-ribose 1-diphosphate (R02142, EC 2.4.2.8). Catalysed by hypoxanthine phosphoribosyltransferase: Isop_1836.
  Xanthosine 5'-phosphate => Xanthosine. Xanthosine 5'-phosphate + H2O <=> Xanthosine + Orthophosphate (R02719, EC 3.1.3.5). Catalysed by 5'/3'-nucleotidase: Isop_3030, 5'-nucleotidase.
  Xanthosine <=> Xanthine. Xanthosine + Orthophosphate <=> Xanthine + alpha-D-Ribose 1-phosphate (R02297, EC 2.4.2.1). Catalysed by purine-nucleoside phosphorylase: Isop_1489, Isop_0275.
  ADP => P1,P4-Bis(5'-adenosyl)tetraphosphate. ADP + ATP <=> Orthophosphate + P1,P4-Bis(5'-adenosyl)tetraphosphate (R00126, EC 2.7.7.53). Catalysed by ATP adenylyltransferase: Isop_2720.
  P1,P4-Bis(5'-adenosyl)tetraphosphate => ATP. P1,P4-Bis(5'-adenosyl)tetraphosphate + H2O <=> ATP + AMP (R00184, EC 3.6.1.17). Catalysed by bis(5'-nucleosidyl)-tetraphosphatase: Isop_0905.
  ATP => 3',5'-Cyclic AMP. ATP <=> 3',5'-Cyclic AMP + Diphosphate (R00089, EC 4.6.1.1). Catalysed by adenylate cyclase: Isop_1266; adenylate cyclase, class 2: Isop_1896.
  Guanine => GMP. GMP + Diphosphate <=> Guanine + 5-Phospho-alpha-D-ribose 1-diphosphate (R01229, EC 2.4.2.8). Catalysed by hypoxanthine phosphoribosyltransferase: Isop_1836.
  dGTP => dGMP. dGTP + H2O <=> dGMP + Diphosphate (R01855, EC 3.6.1.-). Catalysed by XTP/dITP diphosphohydrolase: Isop_3422.
  dGMP <=> Deoxyguanosine. dGMP + H2O <=> Deoxyguanosine + Orthophosphate (R01968, EC 3.1.3.5). Catalysed by 5'/3'-nucleotidase: Isop_3030, 5'-nucleotidase.
  dGMP <=> dGDP. ATP + dGMP <=> ADP + dGDP (R02090, EC 2.7.4.8). Catalysed by guanylate kinase: Isop_1877.
  N6-Succino-2-amino-2'-deoxyadenylate => dZMP. N6-Succino-2-amino-2'-deoxyadenylate <=> dZMP + Fumarate (R12851, EC 4.3.2.2). Catalysed by adenylosuccinate lyase: Isop_0660.
  dZMP => dZDP. dZMP + ATP <=> dZDP + ADP (R12852, EC 2.7.4.8). Catalysed by guanylate kinase: Isop_1877.
  dZDP => dZTP. dZDP + ATP <=> dZTP + ADP (R12853, EC 2.7.4.6). Catalysed by nucleoside-diphosphate kinase: Isop_1641.
  Deoxyguanosine <=> Guanine. Deoxyguanosine + Orthophosphate <=> Guanine + 2-Deoxy-D-ribose 1-phosphate (R01969, EC 2.4.2.1). Catalysed by purine-nucleoside phosphorylase: Isop_1489, Isop_0275.
  Guanosine 3',5'-bis(diphosphate) <=> GDP. Guanosine 3',5'-bis(diphosphate) + H2O <=> GDP + Diphosphate (R00336, EC 3.1.7.2). Catalysed by guanosine-3',5'-bis(diphosphate) 3'-pyrophosphohydrolase: Isop_0189.
  GTP => 3',5'-Cyclic GMP. GTP <=> 3',5'-Cyclic GMP + Diphosphate (R00434, EC 4.6.1.1). Catalysed by adenylate cyclase: Isop_1266; adenylate cyclase, class 2: Isop_1896.
  GTP => P1,P4-Bis(5'-guanosyl) tetraphosphate. P1,P4-Bis(5'-guanosyl) tetraphosphate + H2O <=> GTP + GMP (R01232, EC 3.6.1.17). Catalysed by bis(5'-nucleosidyl)-tetraphosphatase: Isop_0905.
  IDP <=> ITP. ATP + IDP <=> ADP + ITP (R00722, EC 2.7.4.6). Catalysed by nucleoside-diphosphate kinase: Isop_1641.
  ITP => IMP. ITP + H2O <=> IMP + Diphosphate (R00720, EC 3.6.1.66). Catalysed by XTP/dITP diphosphohydrolase: Isop_3422.
  ADP-ribose => D-Ribose 5-phosphate. ADP-ribose + H2O <=> AMP + D-Ribose 5-phosphate (R01054, EC 3.6.1.13, 3.6.1.-). Catalysed by ADP-ribose diphosphatase: Isop_2671, Isop_1682.
  P1,P4-Bis(5'-xanthosyl) tetraphosphate => XTP. P1,P4-Bis(5'-xanthosyl) tetraphosphate + H2O <=> XTP + Xanthosine 5'-phosphate (R02805, EC 3.6.1.17). Catalysed by bis(5'-nucleosidyl)-tetraphosphatase: Isop_0905.
  XTP => Xanthosine 5'-phosphate. XTP + H2O <=> Xanthosine 5'-phosphate + Diphosphate (R02720, EC 3.6.1.66). Catalysed by XTP/dITP diphosphohydrolase: Isop_3422.
  dIDP <=> dITP. ATP + dIDP <=> ADP + dITP (R03530, EC 2.7.4.6). Catalysed by nucleoside-diphosphate kinase: Isop_1641.
  dITP => 2'-Deoxyinosine 5'-phosphate. dITP + H2O <=> 2'-Deoxyinosine 5'-phosphate + Diphosphate (R03531, EC 3.6.1.66). Catalysed by XTP/dITP diphosphohydrolase: Isop_3422.
  2',3'-Cyclic AMP => 3'-AMP. 2',3'-Cyclic AMP + H2O <=> 3'-AMP (R03537, EC 3.1.4.16). Catalysed by 2',3'-cyclic-nucleotide 2'-phosphodiesterase: Isop_2494.
  3'-AMP => Adenosine. 3'-AMP + H2O <=> Adenosine + Orthophosphate (R01562, EC 3.1.3.6). Catalysed by 5'/3'-nucleotidase: Isop_3030, 5'-nucleotidase.
  2',3'-Cyclic GMP => Guanosine 3'-phosphate. 2',3'-Cyclic GMP + H2O <=> Guanosine 3'-phosphate (R05135, EC 3.1.4.16). Catalysed by 2',3'-cyclic-nucleotide 2'-phosphodiesterase: Isop_2494.
  Guanosine 3'-phosphate => Guanosine. Guanosine 3'-phosphate + H2O <=> Guanosine + Orthophosphate (R02148, EC 3.1.3.6). Catalysed by 5'/3'-nucleotidase: Isop_3030, 5'-nucleotidase.
  Sulfate => Adenylyl sulfate. ATP + Sulfate <=> Diphosphate + Adenylyl sulfate (R00529, EC 2.7.7.4). Catalysed by sulfate adenylyltransferase: sulfate adenylyltransferase (Isop_0836).
  Adenylyl sulfate => P1,P4-Bis(5'-adenosyl)tetraphosphate. Adenylyl sulfate + ATP <=> Sulfate + P1,P4-Bis(5'-adenosyl)tetraphosphate (R01618, EC 2.7.7.53). Catalysed by ATP adenylyltransferase: Isop_2720.

[Modules complete in this genome]
  De novo purine biosynthesis, PRPP + glutamine => IMP (M00048)
  Adenine ribonucleotide biosynthesis, IMP => ADP,ATP (M00049)
  Guanine ribonucleotide biosynthesis, IMP => GDP,GTP (M00050)
  PRPP biosynthesis, ribose-5P => PRPP (M00005)
